Pathway: Biosynthesis of various siderophores - Pseudocoprococcus catus
KEGG pathway cct00975
Organism: Pseudocoprococcus catus (Prokaryotes > Bacteria > Clostridia > Pseudocoprococcus)
Derived from the reference map by orthology, which does not show that the pathway is active here.
Class: Metabolism > Biosynthesis of other secondary metabolites

Reactions:
2-[(L-Alanin-3-ylcarbamoyl)methyl]-2-hydroxybutanedioate => 2-[(2-Aminoethylcarbamoyl)methyl]-2-hydroxybutanedioate. 2-[(L-Alanin-3-ylcarbamoyl)methyl]-2-hydroxybutanedioate <=> 2-[(2-Aminoethylcarbamoyl)methyl]-2-hydroxybutanedioate + CO2 (R12309, EC 4.1.1.117). Catalysed by 2-[(L-alanin-3-ylcarbamoyl)methyl]-2-hydroxybutanedioate decarboxylase: CC1_17280.
Links L-Aspartate 4-semialdehyde and L-2,4-Diaminobutanoate. L-Glutamate + L-Aspartate 4-semialdehyde <=> 2-Oxoglutarate + L-2,4-Diaminobutanoate (R06977, EC 2.6.1.76). Catalysed by diaminobutyrate-2-oxoglutarate transaminase: CC1_03220.
